nicotine degradation V in Hypericibacter adhaerens
Subsystem of Hypericibacter-adhaerens (paromita98/RECONSTRUCTION-OF-GENOME-SCALE-METABOLIC-MODEL), a genome-scale metabolic model of Hypericibacter adhaerens. It holds 20 reactions.

reaction | equation | compartment | EC | gene rule | PMID
rxn01697_c0: UDPglucuronate beta-D-glucuronosyltransferase(acceptor-unspecific) | UDPglucuronate + Estrone ⇌ UDP + Estrone glucuronide | cytosol | 2.4.1.17 | - | -
rxn01721_c0: UDPglucuronate beta-D-glucuronosyltransferase(acceptor-unspecific) | 2 H+ + 2 UDPglucuronate + Bilirubin → 2 UDP + Bilirubin-bisglucuronoside | cytosol | 2.4.1.17 | - | -
rxn01795_c0: UDPglucuronate beta-D-glucuronosyltransferase(acceptor-unspecific) | UDPglucuronate + Androsterone ⇌ UDP + Androsterone glucuronide | cytosol | 2.4.1.17 | - | -
rxn01812_c0: 17beta-hydroxysteroid UDP-glucuronosyltransferase | UDPglucuronate + Testosterone ⇌ UDP + Testosterone glucuronide | cytosol | 2.4.1.17 | - | -
rxn02078_c0: rxn02078 | H+ + UDPglucuronate + Tretin M → UDP + Retinoyl glucuronide | cytosol | 2.4.1.17 | - | -
rxn02217_c0: UDPglucuronate beta-D-glucuronosyltransferase(acceptor-unspecific) | UDPglucuronate + Estradiol ⇌ UDP + Estradiol-17beta 3-glucuronide | cytosol | 2.4.1.17 | - | -
rxn03024_c0: UDPglucuronate beta-D-glucuronosyltransferase(acceptor-unspecific) | UDPglucuronate + Etiocholan-3alpha-ol-17-one ⇌ UDP + Etiocholan-3alpha-ol-17-one 3-glucuronide | cytosol | 2.4.1.17 | - | -
rxn03025_c0: UDPglucuronate beta-D-glucuronosyltransferase(acceptor-unspecific) | UDPglucuronate + 2-Methoxyestrone ⇌ UDP + 2-Methoxyestrone 3-glucuronide | cytosol | 2.4.1.17 | - | -
rxn03026_c0: UDPglucuronate beta-D-glucuronosyltransferase(acceptor-unspecific) | UDPglucuronate + 2-Methoxyestradiol-17beta ⇌ UDP + 2-Methoxy-estradiol-17beta 3-glucuronide | cytosol | 2.4.1.17 | - | -
rxn03202_c0: UDPglucuronate beta-D-glucuronosyltransferase(acceptor-unspecific) | UDPglucuronate + Estriol ⇌ UDP + 16-Glucuronide-estriol | cytosol | 2.4.1.17 | - | -
rxn04909_c0: UDP-glucuronate beta-D-glucuronosyltransferase | UDPglucuronate + Trichloroethanol ⇌ UDP + Urochloralic acid | cytosol | 2.4.1.17 | - | -
rxn11787_c0: rxn11787 | UDPglucuronate + SN-38 ⇌ UDP + SN-38G | cytosol | 2.4.1.17 | - | -
rxn11789_c0: rxn11789 | UDPglucuronate + Codeine ⇌ UDP + Codeine-6-glucuronide | cytosol | 2.4.1.17 | - | -
rxn11790_c0: rxn11790 | UDPglucuronate + Morphine ⇌ UDP + Morphine-3-glucuronide | cytosol | 2.4.1.17 | - | -
rxn11791_c0: rxn11791 | UDPglucuronate + Morphine ⇌ UDP + Morphine-6-glucuronide | cytosol | 2.4.1.17 | - | -
rxn14014_c0: UDPglucuronate beta-D-glucuronosyltransferase (acceptor-unspecific) | UDPglucuronate + ROH ⇌ UDP + Glucuronide | cytosol | 2.4.1.17 | - | -
rxn14144_c0: UDP-glucuronate glucuronohydrolase | H2O + UDPglucuronate → UDP + Glucuronate | cytosol | 2.4.1.17 | - | -
rxn15770_c0: UDP-glucuronate glucuronohydrolase | H2O + UDPglucuronate → UDP + beta-D-Glucuronic acid | cytosol | 2.4.1.17 | - | -
rxn16263_c0: R09426 | UDPglucuronate + 4-(Methylnitrosamino)-1-(3-pyridyl)-1-butanol ⇌ UDP + 4-(Methylnitrosamino)-1-(3-pyridyl)-1-butanol glucuronide | cytosol | 2.4.1.17 | - | -
rxn16264_c0: R09427 | H+ + UDPglucuronate + 4-(Methylnitrosamino)-1-(3-pyridyl)-1-butanol ⇌ UDP + NNAL-N-glucuronide | cytosol | 2.4.1.17 | - | -